A KEGG organism pathway
Organism: Pseudomonas cavernae (Prokaryotes > Bacteria > other Gammaproteobacteria > Pseudomonas)
The steps and any description are KEGG's general ones. This genome's genes are matched to them by orthology.
Only part of this genome's gene assignments is listed here.

## Reactions
L-Selenocysteine => L-Alanine + Hydrogen selenide. L-Selenocysteine + Reduced acceptor <=> Hydrogen selenide + L-Alanine + Acceptor (R03599, EC 4.4.1.16). Catalysed by cysteine desulfurase / selenocysteine lyase: D3880_10485.
Hydrogen selenide => Selenophosphoric acid. ATP + Hydrogen selenide + H2O <=> AMP + Selenophosphoric acid + Orthophosphate (R03595, EC 2.7.9.3). Catalysed by selenide, water dikinase: selD (D3880_07700).
L-Seryl-tRNA(Sec) + Selenophosphoric acid => L-Selenocysteinyl-tRNA(Sec). L-Seryl-tRNA(Sec) + Selenophosphoric acid <=> L-Selenocysteinyl-tRNA(Sec) + Orthophosphate (R08219, EC 2.9.1.1). Catalysed by L-seryl-tRNA(Ser) seleniumtransferase: D3880_19765.
Selenate => Adenylyl selenate. ATP + Selenate <=> Diphosphate + Adenylyl selenate (R04929, EC 2.7.7.4). Catalysed by bifunctional enzyme CysN/CysC: cysN (D3880_17260), cysN (D3880_18455); sulfate adenylyltransferase subunit 2: cysD (D3880_17255), cysD (D3880_18460).
Se-Methyl-L-selenocysteine => Methaneselenol. Se-Methyl-L-selenocysteine + H2O <=> Pyruvate + Ammonia + Methaneselenol (R09366, EC 4.4.1.1). Catalysed by cystathionine gamma-lyase: D3880_01485.
Selenohomocysteine => L-Selenomethionine. Selenohomocysteine + 5-Methyltetrahydropteroyltri-L-glutamate <=> L-Selenomethionine + Tetrahydropteroyltri-L-glutamate (R09365, EC 2.1.1.13, 2.1.1.14). Catalysed by 5-methyltetrahydrofolate--homocysteine methyltransferase: D3880_11090; 5-methyltetrahydropteroyltriglutamate--homocysteine methyltransferase: D3880_16610.
L-Selenomethionine => Methaneselenol. L-Selenomethionine + H2O <=> Methaneselenol + Ammonia + 2-Oxobutanoate (R04770, EC 4.4.1.1). Catalysed by cystathionine gamma-lyase: D3880_01485.
L-Selenomethionine => Selenomethionyl-tRNA(Met). ATP + L-Selenomethionine + tRNA(Met) <=> AMP + Diphosphate + Selenomethionyl-tRNA(Met) (R04773, EC 6.1.1.10). Catalysed by methionyl-tRNA synthetase: D3880_16420.
Selenite => Hydrogen selenide. Hydrogen selenide + 3 NADP+ + 3 H2O <=> Selenite + 3 NADPH + 5 H+ (R03596, EC 1.8.1.9). Catalysed by thioredoxin reductase (NADPH): trxB (D3880_12325).
Methylselenic acid => Methaneselenol. 2 NADPH + 2 H+ + Methylselenic acid <=> 2 NADP+ + 2 H2O + Methaneselenol (R09372, EC 1.8.1.9). Catalysed by thioredoxin reductase (NADPH): trxB.

This pathway is Selenocompound metabolism - Pseudomonas cavernae.
KEGG pathway pcav00450
Class: Metabolism > Metabolism of other amino acids
